Organism: Nocardia alba. Proteins placed by automatic annotation (unreviewed entries).

Sub-pathway: CO(2) and NH(3) from urea (urease route)
Step 1 of 1: urease (EC 3.5.1.5). Genes: ureA (DFR71_4205, A0A4R1FMH4), ureC (DFR71_4207, A0A4R1FP63), ureB (DFR71_4206, A0A4R1FVG5)
  urea + 2 H2O + H(+) = hydrogencarbonate + 2 NH4(+) [RHEA:20557]

Pathway: urea degradation (nitrogen metabolism) in Nocardia alba.
